Organism: Microbacterium ulmi. Proteins placed by automatic annotation (unreviewed entries).

Sub-pathway: FMN from riboflavin (ATP route)
Step 1 of 1: riboflavin kinase (EC 2.7.1.26); FAD synthase (EC 2.7.7.2). Genes: HLA99_15405 (A0A7Y2Q311)
  riboflavin + ATP = FMN + ADP + H(+) [RHEA:14357]
  FMN + ATP + H(+) = FAD + diphosphate [RHEA:17237]

Pathway: FMN biosynthesis (cofactor biosynthesis) in Microbacterium ulmi.
